Pathway: Vitamin B6 metabolism - Streptomyces violaceus
KEGG pathway sjn00750
Organism: Streptomyces violaceus (Prokaryotes > Bacteria > Actinomycetota > Streptomyces)
Projected from a reference pathway through KEGG orthologs, so not all of it need apply to this organism.
Class: Metabolism > Metabolism of cofactors and vitamins

[Reactions]
2-Oxo-3-hydroxy-4-phosphobutanoate <=> O-Phospho-4-hydroxy-L-threonine. O-Phospho-4-hydroxy-L-threonine + 2-Oxoglutarate <=> 2-Oxo-3-hydroxy-4-phosphobutanoate + L-Glutamate (R05085, EC 2.6.1.52). Catalysed by phosphoserine aminotransferase: serC (RI060_23805).
Pyridoxine phosphate => Pyridoxal phosphate. Pyridoxine phosphate + Oxygen <=> Hydrogen peroxide + Pyridoxal phosphate (R00278, EC 1.4.3.5). Catalysed by pyridoxamine 5'-phosphate oxidase: pdxH (RI060_23910), RI060_24140.
D-Ribose 5-phosphate + D-Glyceraldehyde 3-phosphate + L-Glutamine => Pyridoxal phosphate. D-Ribose 5-phosphate + D-Glyceraldehyde 3-phosphate + L-Glutamine <=> Pyridoxal phosphate + L-Glutamate + 3 H2O + Orthophosphate (R10089, EC 4.3.3.6). Catalysed by pyridoxal 5'-phosphate synthase pdxS subunit: pdxS (RI060_34915); pyridoxal 5'-phosphate synthase pdxT subunit: pdxT (RI060_34920).
O-Phospho-4-hydroxy-L-threonine => 4-Hydroxy-L-threonine. O-Phospho-4-hydroxy-L-threonine + H2O <=> 4-Hydroxy-L-threonine + Orthophosphate (R05086, EC 4.2.3.1). Catalysed by threonine synthase: thrC (RI060_12895), thrC (RI060_23475).
Pyridoxine <=> Pyridoxal. Pyridoxine + NADP+ <=> Pyridoxal + NADPH + H+ (R01708, EC 1.1.1.65). Catalysed by pyridoxine 4-dehydrogenase: RI060_18420, RI060_40695, RI060_01925.
Pyridoxine <=> Pyridoxal. Pyridoxine + Oxygen <=> Pyridoxal + Hydrogen peroxide (R01711, EC 1.4.3.5). Catalysed by pyridoxamine 5'-phosphate oxidase: pdxH, RI060_24140.
Pyridoxamine phosphate => Pyridoxal phosphate. Pyridoxamine phosphate + H2O + Oxygen <=> Pyridoxal phosphate + Ammonia + Hydrogen peroxide (R00277, EC 1.4.3.5). Catalysed by pyridoxamine 5'-phosphate oxidase: pdxH, RI060_24140.
Pyridoxamine <=> Pyridoxal. Pyridoxamine + H2O + Oxygen <=> Pyridoxal + Ammonia + Hydrogen peroxide (R01710, EC 1.4.3.5). Catalysed by pyridoxamine 5'-phosphate oxidase: pdxH, RI060_24140.

[Modules complete in this genome]
Pyridoxal phosphate biosynthesis, R5P + glyceraldehyde-3P + glutamine => pyridoxal-P (M00916)
